# Protein homeostasis > protein quality control > smallHsp holdase chaperone activities > class-C-V protein

Organism: Cucumis sativus
Source: MapMan bin assignment (MapMan store resource 536)

Genes assigned to this bin (1):
- csav3_1g010860

Identifier: 19.1.8.5
Parent bin: Protein homeostasis > protein quality control > smallHsp holdase chaperone activities
